Glycerolipid metabolism - Tachysurus vachellii
KEGG pathway tvc00561
Organism: Tachysurus vachellii (Eukaryotes > Animals > Fishes > Siluriformes)
Derived from the reference map by orthology, which does not show that the pathway is active here.
Class: Metabolism > Lipid metabolism

## Triacylglycerol biosynthesis (module M00089, complete in this genome)
1) sn-Glycerol 3-phosphate => 1-Acyl-sn-glycerol 3-phosphate. sn-Glycerol 3-phosphate + Acyl-CoA <=> 1-Acyl-sn-glycerol 3-phosphate + CoA (R00851, EC 2.3.1.15). Catalysed by glycerol-3-phosphate O-acyltransferase 1/2: gpam (132837945), gpat2 (132854226); glycerol-3-phosphate O-acyltransferase 3/4: 132853865, agpat9l (132854363), gpat3 (132860219), gpat4 (132863395).
2) 1-Acyl-sn-glycerol 3-phosphate => Phosphatidate. Phosphatidate + CoA <=> 1-Acyl-sn-glycerol 3-phosphate + Acyl-CoA (R02241, EC 2.3.1.51). Catalysed by lysophosphatidate acyltransferase: agpat2 (132859689); lysocardiolipin and lysophospholipid acyltransferase: lclat1 (132846915); lysophospholipid acyltransferase 1/2: mboat2b (132843226), mboat1 (132846303), mboat2a (132852681); lysophosphatidic acid acyltransferase / lysophosphatidylinositol acyltransferase: agpat3 (132839205), agpat4 (132841856); lysophosphatidiate acyltransferase: agpat5 (132846998).
3) Phosphatidate => 1,2-Diacyl-sn-glycerol. Phosphatidate + H2O <=> 1,2-Diacyl-sn-glycerol + Orthophosphate (R02239, EC 3.1.3.4). Catalysed by phospholipid phosphatase: plpp3 (132843383), plpp2a (132845977), 132849085, plpp1b (132853936), plpp1a (132863591), ppap2d (132864092); phosphatidate phosphatase LPIN: zgc:123305 (132844510), lpin2 (132848416), 132848462, lpin1a (132852856), lpin1b (132854334); diacylglycerol diphosphate phosphatase / phosphatidate phosphatase: plpp4 (132847029), plpp5 (132863487).
4) 1,2-Diacyl-sn-glycerol => Triacylglycerol. Triacylglycerol + CoA <=> 1,2-Diacyl-sn-glycerol + Acyl-CoA (R02251, EC 2.3.1.20). Catalysed by diacylglycerol O-acyltransferase 1: dgat1b (132845920), dgat1a (132864113); diacylglycerol O-acyltransferase 2: mogat3b (132841200), dgat2 (132863066).

## Acylglycerol degradation (module M00098, complete in this genome)
1) Triacylglycerol => 1,2-Diacyl-sn-glycerol. Triacylglycerol + H2O <=> 1,2-Diacyl-sn-glycerol + Fatty acid (R02250, EC 3.1.1.3). Catalysed by bile salt-stimulated lipase: cel.2 (132860011); patatin-like phospholipase domain-containing protein 3: 132855786, pnpla3 (132859391); pancreatic lipase-related protein 1: 132847275; patatin-like phospholipase domain-containing protein 2: pnpla2 (132857035); hepatic triacylglycerol lipase: lipca (132838519), lipcb (132856604).
2) 1,2-Diacyl-sn-glycerol => 1-Acylglycerol. 1,2-Diacyl-sn-glycerol + H2O <=> 1-Acylglycerol + Fatty acid (R02687, EC 3.1.1.3). Catalysed by bile salt-stimulated lipase: cel.2; patatin-like phospholipase domain-containing protein 3: 132855786, pnpla3; pancreatic lipase-related protein 1: 132847275; patatin-like phospholipase domain-containing protein 2: pnpla2; hepatic triacylglycerol lipase: lipca, lipcb.
3) 1-Acylglycerol => Glycerol. 1-Acylglycerol + H2O <=> Glycerol + Fatty acid (R01351, EC 3.1.1.23). Catalysed by acylglycerol lipase: mgll (132853460); abhydrolase domain-containing protein 16A: abhd16a (132846133).

## Further reactions
  Glycerol => sn-Glycerol 3-phosphate. ATP + Glycerol <=> ADP + sn-Glycerol 3-phosphate (R00847, EC 2.7.1.30). Catalysed by glycerol kinase: gk (132839589), 132849874.
  1-Acylglycerol => 1-Acyl-sn-glycerol 3-phosphate. ATP + 1-Acylglycerol <=> ADP + 1-Acyl-sn-glycerol 3-phosphate (R02757, EC 2.7.1.94). Catalysed by acylglycerol kinase: agk (132851216).
  1-Acylglycerol => 1,2-Diacyl-sn-glycerol. Acyl-CoA + 1-Acylglycerol <=> CoA + 1,2-Diacyl-sn-glycerol (R03755, EC 2.3.1.22). Catalysed by 2-acylglycerol O-acyltransferase 2: mogat3a (132862772), mogat2 (132863615); DGAT1/2-independent enzyme synthesizing storage lipids: tmem68 (132848110).
  1,2-Diacyl-sn-glycerol => Phosphatidate. ATP + 1,2-Diacyl-sn-glycerol <=> ADP + Phosphatidate (R02240, EC 2.7.1.107). Catalysed by diacylglycerol kinase (ATP): dgkza (132838684), dgke (132845043), si:dkey-172j4.3 (132848805), dgkh (132850178), dgkg (132850194), dgkzb (132857150), 132858074, dgki (132859126), 132861384, dgkaa (132861953).
  Triacylglycerol => Fatty acid + 1,2-Diacyl-sn-glycerol. Glycerol + Fatty acid <=> Triacylglycerol (R01350, EC 3.1.1.34). Catalysed by lipoprotein lipase: lplb (132845186), lpla (132854348), lpl2a (132854369).
  1-Acylglycerol => 1,2-Diacyl-sn-glycerol. 2,3-Dehydroacyl-CoA + 1-Acylglycerol <=> CoA + 1,2-Diacyl-sn-glycerol (R03756, EC 2.3.1.22). Catalysed by 2-acylglycerol O-acyltransferase 2: mogat3a, mogat2; DGAT1/2-independent enzyme synthesizing storage lipids: tmem68.
  Glycerone => Glycerone phosphate. ATP + Glycerone <=> ADP + Glycerone phosphate (R01011, EC 2.7.1.29). Catalysed by triose/dihydroxyacetone kinase / FAD-AMP lyase (cyclizing): tkfc (132848669).
  Glycerol <=> D-Glyceraldehyde. Glycerol + NAD+ <=> D-Glyceraldehyde + NADH + H+ (R01036, EC 1.1.1.21). Catalysed by aldehyde reductase: akr1b1.2 (132859035).
  D-Glyceraldehyde <=> D-Glycerate. D-Glyceraldehyde + NAD+ + H2O <=> D-Glycerate + NADH + H+ (R01752, EC 1.2.1.3). Catalysed by aldehyde dehydrogenase (NAD+): 132855144, 132857677, aldh3a2a (132857680), aldh3a2b (132860301), aldh16a1 (132860807); aldehyde dehydrogenase family 9 member A1: aldh9a1b (132848237), aldh9a1a.1 (132853470); aldehyde dehydrogenase family 7 member A1: aldh7a1 (132863281).
  D-Glycerate => 2-Phospho-D-glycerate. D-Glycerate + ATP <=> 2-Phospho-D-glycerate + ADP (R08572, EC 2.7.1.165). Catalysed by glycerate 2-kinase: glyctk (132844670).
  Glycerol <=> D-Glyceraldehyde. Glycerol + NADP+ <=> D-Glyceraldehyde + NADPH + H+ (R01041, EC 1.1.1.2, 1.1.1.21). Catalysed by alcohol dehydrogenase (NADP+): akr1a1b (132844289); aldehyde reductase: akr1b1.2.

## Modules complete in this genome
  Acylglycerol degradation (M00098)
  Triacylglycerol biosynthesis (M00089)
